# Lysine biosynthesis - Daphnia pulex (common water flea)
KEGG pathway dpx00300
Organism: Daphnia pulex (common water flea) (Eukaryotes > Animals > other Arthropods > Crustaceans)
Genes are placed on KEGG's reference pathway by orthology. The organism may not use every step.
Class: Metabolism > Amino acid metabolism

Reactions
* 2-Oxoadipate <=> L-2-Aminoadipate. L-2-Aminoadipate + 2-Oxoglutarate <=> 2-Oxoadipate + L-Glutamate (R01939, EC 2.6.1.39). Catalysed by kynurenine/2-aminoadipate aminotransferase: DAPPUDRAFT_299942.
* meso-2,6-Diaminoheptanedioate => L-Lysine. meso-2,6-Diaminoheptanedioate <=> L-Lysine + CO2 (R00451, EC 4.1.1.20). Catalysed by diaminopimelate decarboxylase: DAPPUDRAFT_316211.
